L-valine degradation in Pandoraea bronchicola

Class: Amino-acid degradation. Proteins placed by automatic annotation (unreviewed entries).

Member: 3-hydroxyisobutyrate dehydrogenase (EC 1.1.1.31). Genes: PBR20603_03356 (A0A5E5BVL5)
  3-hydroxy-2-methylpropanoate + NAD(+) = 2-methyl-3-oxopropanoate + NADH + H(+) [RHEA:17681]
